28154.t000003 targets
Ricinus communis, PlantRegMap

Method: promoter scan with the factor's binding motif, no further support

Genes with the motif in their promoter (214):
27530.t000006 27538.t000015 27585.t000009 27717.t000004 27721.t000002 27777.t000002 27847.t000001 27866.t000007 27887.t000002 27887.t000003 27894.t000028 27914.t000017 27960.t000002 28073.t000001 28093.t000009 28113.t000001 28124.t000013 28226.t000009 28226.t000023 28320.t000066 28327.t000009 28331.t000007 28452.t000002 28455.t000019 28592.t000015
28609.t000004 28647.t000001 28649.t000005 28694.t000006 28858.t000001 28858.t000002 29232.t000002 29382.t000003 29409.t000011 29411.t000003 29428.t000011 29577.t000018 29588.t000037 29607.t000003 29613.t000013 29615.t000019 29620.t000004 29628.t000023 29629.t000082 29629.t000089 29637.t000017 29637.t000039 29644.t000010 29656.t000003 29671.t000008
29673.t000030 29676.t000027 29706.t000008 29706.t000084 29709.t000056 29726.t000099 29726.t000156 29729.t000107 29734.t000006 29736.t000040 29736.t000059 29736.t000114 29742.t000080 29756.t000023 29761.t000013 29765.t000033 29770.t000002 29780.t000028 29784.t000005 29785.t000001 29785.t000046 29790.t000014 29801.t000029 29801.t000080 29814.t000014
29826.t000001 29827.t000077 29835.t000025 29840.t000016 29841.t000073 29841.t000106 29842.t000054 29850.t000009 29851.t000114 29851.t000115 29852.t000013 29863.t000046 29868.t000001 29869.t000006 29877.t000004 29883.t000096 29888.t000017 29889.t000066 29900.t000013 29900.t000021 29900.t000043 29900.t000075 29904.t000003 29904.t000059 29905.t000016
29908.t000049 29910.t000043 29912.t000138 29912.t000200 29917.t000026 29929.t000008 29929.t000048 29933.t000030 29933.t000031 29933.t000085 29983.t000133 29983.t000134 29986.t000051 30000.t000015 30015.t000011 30029.t000001 30048.t000002 30055.t000070 30055.t000071 30055.t000100 30056.t000005 30068.t000115 30071.t000011 30072.t000054 30073.t000061
30076.t000061 30078.t000088 30078.t000101 30078.t000107 30089.t000035 30098.t000032 30099.t000089 30114.t000013 30128.t000444 30128.t000482 30128.t000483 30131.t000172 30131.t000262 30136.t000002 30136.t000048 30138.t000017 30138.t000055 30138.t000081 30138.t000241 30146.t000134 30147.t000269 30147.t000354 30147.t000419 30147.t000426 30147.t000665
30147.t000678 30147.t000796 30150.t000021 30152.t000039 30155.t000023 30162.t000034 30169.t000004 30169.t000237 30169.t000335 30169.t000351 30170.t000028 30170.t000247 30170.t000667 30170.t000682 30170.t000691 30170.t000712 30171.t000017 30174.t000212 30174.t000217 30174.t000354 30174.t000506 30179.t000027 30184.t000002 30189.t000013 30190.t000089
30190.t000124 30190.t000463 30192.t000003 30192.t000006 30199.t000001 30869.t000002 31086.t000001 31102.t000001 31112.t000001 31181.t000001 31181.t000002 31309.t000001 31624.t000001 32319.t000001 32414.t000001 32445.t000001 32756.t000002 32901.t000001 33496.t000001 34418.t000001 34418.t000002 34613.t000001 34613.t000002 34613.t000003 35249.t000001
35411.t000002 35849.t000001 39614.t000002 39835.t000002 39934.t000002 43031.t000001 46317.t000001 49854.t000001 51023.t000001 52924.t000001 53582.t000001 55077.t000001 58195.t000001 59166.t000001
